Organism: Coffea canephora
Source: MapMan bin assignment (PLAZA 5.0)

Genes assigned to this bin (6):
Cc02_g26730, Cc02_g08470, Cc03_g08320, Cc00_g25060, Cc02_g26740, Cc02_g26710

MapMan bin: Protein modification > glycosylation > N-linked glycosylation > paucimannosidic N-glycan formation > beta-N-acetylhexosaminidase (HEXO)
Identifier: 18.1.1.7.1
Parent bin: Protein modification > glycosylation > N-linked glycosylation > paucimannosidic N-glycan formation
